# RNA processing > organelle machinery > RNA modification > C-to-U RNA editing > PPR-type RNA editing factor activities > RNA editing factor (MEF35)

Organism: Secale cereale
Source: MapMan bin assignment (PLAZA 5.0)

Genes assigned to this bin (1):
- GWHGASIY003445

Identifier: 16.11.3.3.4.25
Parent bin: RNA processing > organelle machinery > RNA modification > C-to-U RNA editing > PPR-type RNA editing factor activities
